Type IVB secretion/DNA transfer system in Litorivicinus lipolyticus IMCC 1097

Genome GCF_009650135.1 (Gammaproteobacteria); 1 of 7 orthologous groups present.

- DotG, Type IVB secretion/DNA transfer system protein DotG/IcmE, contains pentapeptide repeats (COG1357): GH975_RS06140 (WP_170272565.1, 263 aa)
Not found in this genome: DotC (COG6034), DotD (COG6035), DotE (COG6036), DotF (COG6037), DotH (COG6038), DotN (COG6039)
